Organism: Luteimonas terrae. Proteins placed by automatic annotation (unreviewed entries).

Member: phosphatidylglycerol--prolipoprotein diacylglyceryl transferase (EC 2.5.1.145). Genes: lgt (E2F49_13205, A0A4R5U801)
  L-cysteinyl-[prolipoprotein] + a 1,2-diacyl-sn-glycero-3-phospho-(1'-sn-glycerol) = an S-1,2-diacyl-sn-glyceryl-L-cysteinyl-[prolipoprotein] + sn-glycerol 1-phosphate + H(+) [RHEA:56712]

Pathway: lipoprotein biosynthesis (diacylglyceryl transfer) (protein modification) in Luteimonas terrae.
